MapMan bin: Vesicle trafficking > Golgi-ER retrograde trafficking > Coat protein I (COPI) coatomer machinery > coat protein complex > cargo adaptor F-subcomplex > subunit zeta
Species: Marchantia polymorpha
Database: MapMan bin assignment (PLAZA 5.0)
Identifier: 22.2.1.1.4.4
Parent bin: Vesicle trafficking > Golgi-ER retrograde trafficking > Coat protein I (COPI) coatomer machinery > coat protein complex > cargo adaptor F-subcomplex

Genes assigned to this bin (1):
- Mapoly0005s0013
